A KEGG organism pathway
Organism: Pseudoduganella flava (Prokaryotes > Bacteria > Betaproteobacteria > Pseudoduganella)
Genes are placed on KEGG's reference pathway by orthology. The organism may not use every step.

## Genes
- htpG (GO485_06575): molecular chaperone HtpG [K04079]
- GO485_01885: Hsp20 family protein [K13993]

Name of this pathway: Protein processing in endoplasmic reticulum - Pseudoduganella flava
KEGG pathway mfla04141
Class: Genetic Information Processing > Folding, sorting and degradation

The endoplasmic reticulum (ER) is a subcellular organelle where proteins are folded with the help of lumenal chaperones. Newly synthesized peptides enter the ER via the sec61 pore and are glycosylated. Correctly folded proteins are packaged into transport vesicles that shuttle them to the Golgi complex. Misfolded proteins are retained within the ER lumen in complex with molecular chaperones. Proteins that are terminally misfolded bind to BiP and are directed toward degradation through the proteasome in a process called ER-associated degradation (ERAD). Accumulation of misfolded proteins in the ER causes ER stress and activates a signaling pathway called the unfolded protein response (UPR). In certain severe situations, however, the protective mechanisms activated by the UPR are not sufficient to restore normal ER function and cells die by apoptosis.
